Propanoate degradation in Chitinibacter bivalviorum

Class: Organic acid metabolism. Proteins placed by automatic annotation (unreviewed entries).

Member: aconitate hydratase (EC 4.2.1.3); 2-methylisocitrate dehydratase (EC 4.2.1.99). Genes: acnB (HQ393_04330, A0A7H9BHW5)
  citrate = D-threo-isocitrate [RHEA:10336]
  (2S,3R)-3-hydroxybutane-1,2,3-tricarboxylate = 2-methyl-cis-aconitate + H2O [RHEA:17941]
